Organism: Homo sapiens

Predicted complexes listed under this subunit:
- [this subunit], SLC12A9 [hu.MAP3]
- CD58, [this subunit], SLC12A6 [hu.MAP]
- CD63, [this subunit], SLC12A6 [hu.MAP]
- CAPN15, HERPUD1, [this subunit] [hu.MAP2]
- SKAP2, CRAT, RGS3, [this subunit], RBAK [hu.MAP2]

Subunit: ATG9A